MapMan bin: RNA biosynthesis > transcriptional regulation > bZIP  transcription factor superfamily > TGA transcription factor activity
Species: Zostera marina
Database: MapMan bin assignment (PLAZA 5.0)
Identifier: 15.5.4.4
Parent bin: RNA biosynthesis > transcriptional regulation > bZIP  transcription factor superfamily
Child terms with annotated genes: RNA biosynthesis > transcriptional regulation > bZIP  transcription factor superfamily > TGA transcription factor activity > transcription factor (TGA) (11); RNA biosynthesis > transcriptional regulation > bZIP  transcription factor superfamily > TGA transcription factor activity > transcriptional co-activator (BOP) (2)

RNA biosynthesis > transcriptional regulation > bZIP  transcription factor superfamily > TGA transcription factor activity > transcription factor (TGA) (11):
- Zosma05g21370
- Zosma02g24010
- Zosma02g03110
- Zosma03g28550
- Zosma03g28540
- Zosma01g27420
- Zosma05g03430
- Zosma01g03990
- Zosma04g17860
- Zosma04g24230
- Zosma03g33180

RNA biosynthesis > transcriptional regulation > bZIP  transcription factor superfamily > TGA transcription factor activity > transcriptional co-activator (BOP) (2):
Zosma02g17520 Zosma01g39310
